XMP biosynthesis via de novo pathway in Rhodopseudomonas pseudopalustris

Class: Purine metabolism. Proteins placed by automatic annotation (unreviewed entries).

Sub-pathway: XMP from IMP
Step 1 of 1: IMP dehydrogenase (EC 1.1.1.205). Genes: guaB (SAMN05444123_109161, A0A1H8VR97)
  IMP + NAD(+) + H2O = XMP + NADH + H(+) [RHEA:11708]
